Glucosylceramidase (Putative glucosylceramidase 3, gba-3, UniProt Q8MQ76)

Organism: Caenorhabditis elegans
EC: 3.2.1.45

Reactions catalysed:
Glucosylceramide + Water => Ceramide (d18:1/18:0) + D-Glucose